phaeogem Pylaiella littoralis: (5Z)-dodecenoate biosynthesis II
Organism: Pylaiella littoralis
4 reactions and 6 genes.

1. RXN0-2141
   a (3Z)-dec-3-enoyl-[acp] + a malonyl-[acp] + H+ => a (5Z)-3-oxododec-5-enoyl-[acp] + a soluble [acyl-carrier protein] + CO2  (cytosol)
   Genes: P_littoralis_Contig641_13_2

2. RXN0-2142
   a (5Z)-3-oxododec-5-enoyl-[acp] + NADPH + H+ => a (3R,5Z)-3-hydroxydodec-5-enoyl-[acp] + NADP+  (cytosol)
   Genes: (P_littoralis_Contig269_54_1) or (P_littoralis_Contig76_155_1)

3. RXN0-2144
   a (3R,5Z)-3-hydroxydodec-5-enoyl-[acp] => H2O + a (2E,5Z)-dodeca-3,5-dienoyl-[acp]  (cytosol)
   Genes: P_littoralis_Contig116_20_1

4. RXN0-2145
   a (2E,5Z)-dodeca-3,5-dienoyl-[acp] + NADH + H+ => NAD+ + a (5Z)-dodec-5-enoyl-[acp]  (cytosol)
   Genes: (P_littoralis_Contig234_32_1) or (P_littoralis_Contig249_43_6)